A KEGG organism pathway
Organism: Pseudomonas cimarronensis MAC6 (Prokaryotes > Bacteria > other Gammaproteobacteria > Pseudomonadales)
The steps and any description are KEGG's general ones. This genome's genes are matched to them by orthology.
Only part of this genome's gene assignments is listed here.

[Reactions]
- UDP-N-acetyl-alpha-D-glucosamine => UDP-N-acetyl-3-(1-carboxyvinyl)-D-glucosamine. Phosphoenolpyruvate + UDP-N-acetyl-alpha-D-glucosamine <=> UDP-N-acetyl-3-(1-carboxyvinyl)-D-glucosamine + Orthophosphate (R00660, EC 2.5.1.7). Catalysed by UDP-N-acetylglucosamine 1-carboxyvinyltransferase: murA (ACOCLD_18680).

[Other genes on the map]
- rodA (ACOCLD_18965): peptidoglycan glycosyltransferase [K05837; EC 2.4.99.28]

This pathway is Peptidoglycan biosynthesis - Pseudomonas cimarronensis MAC6.
KEGG pathway pcim00550
Class: Metabolism > Glycan biosynthesis and metabolism
